Endocytosis - Maniola jurtina (meadow brown)
KEGG pathway mju04144
Organism: Maniola jurtina (meadow brown) (Eukaryotes > Animals > Insects > Lepidoptera)
Projected from a reference pathway through KEGG orthologs, so not all of it need apply to this organism.
Class: Cellular Processes > Transport and catabolism

[Interactions and regulation (reference wiring, genes placed by orthology)]
  babo phosphorylates Smox.
  The complex of EndoA + Cbl binds Egfr.
  The complex of lqf + Eps-15 binds Egfr.
  Cbl group (Cbl, Nedd4, elgi, Smurf, Su(dx), 123866044 [TRAF6]) ubiquitinates Egfr.
  Src64B phosphorylates 123875928 [CAV3].
  Vps45 binds Rbsn-5.
  Rbsn-5 binds Past1.
  Past1 binds Rip11.
  Rip11 binds Rab11/123879921 [RAB11A].
  Vps60 binds Vps4.
  Vps4 binds Vta1.
  123878333 [CHMP7] binds shrb.
  shrb binds ALiX.
  Chmp1 binds the complex of Vps4 + Vta1 and Vps2/CHMP2B.
  Hrs binds Stam.
  Mvb12 binds ALiX.

[Genes]
  Arf51F (123878228): ADP-ribosylation factor 6 [K07941]
  PIP5K59B (123878981): uncharacterized protein LOC123878981 isoform X1 [K00889; EC 2.7.1.68]
  Pld (123866039): phospholipase D2 isoform X1 [K01115; EC 3.1.4.4]
  shi (123864124): dynamin isoform X1 [K01528; EC 3.6.5.5]
  Chc (123871057): clathrin heavy chain isoform X1 [K04646]
  AP-2alpha (123872484): AP-2 complex subunit alpha [K11824]
  AP-2mu (123872748): AP-2 complex subunit mu [K11826]
  AP-2sigma (123874966): AP-2 complex subunit sigma [K11827]
  babo (123880698): TGF-beta receptor type-1 isoform X1 [K04674; EC 2.7.11.30]
  Smox (123879249): mothers against decapentaplegic homolog 3 isoform X1 [K23605]
  Egfr (123880685): epidermal growth factor receptor isoform X1 [K04361; EC 2.7.10.1]
  Cbl (123878142): E3 ubiquitin-protein ligase CBL-B-B isoform X1 [K04707; EC 2.3.2.27]
  EndoA (123874423): endophilin-A isoform X1 [K11247]
  Amph (123867523): myc box-dependent-interacting protein 1 isoform X1 [K12562]
  lqf (123871545): epsin-1 isoform X1 [K12471]
  Eps-15 (123875904): epidermal growth factor receptor substrate 15-like 1 isoform X1 [K12472]
  Nedd4 (123875903): E3 ubiquitin-protein ligase Nedd-4 isoform X1 [K10591; EC 2.3.2.26]
  123866044: TNF receptor-associated factor 4-like [K03175; EC 2.3.2.27]
  elgi (123866778): E3 ubiquitin-protein ligase NRDP1 isoform X1 [K11981; EC 2.3.2.27]
  Smurf (123871948): E3 ubiquitin-protein ligase SMURF1 [K04678; EC 2.3.2.26]
  Su(dx) (123876259): E3 ubiquitin-protein ligase Su(dx) [K05633; EC 2.3.2.26]
  123873510: low density lipoprotein receptor adapter protein 1-like [K12474]
  Dab (123875676): protein disabled isoform X1 [K12475]
  Gprk1 (123872815): G protein-coupled receptor kinase 1 isoform X1 [K00910; EC 2.7.11.15]
  Gprk2 (123877788): G protein-coupled receptor kinase 5 isoform X1 [K08291; EC 2.7.11.16]
  krz (123870892): beta-arrestin-1 isoform X1 [K04439]
  123881302: arrestin homolog [K04439]
  123864402: neural Wiskott-Aldrich syndrome protein-like [K23612]
  Arp2 (123878226): actin-related protein 2 isoform X1 [K17260]
  Arp3 (123875477): actin-related protein 3 [K18584]
  Arpc1 (123868352): actin-related protein 2/3 complex subunit 1A-B [K05757]
  Arpc2 (123873862): actin-related protein 2/3 complex subunit 2 [K05758]
  Arpc3A (123871125): actin-related protein 2/3 complex subunit 3 [K05756]
  Arpc4 (123871069): actin-related protein 2/3 complex subunit 4 [K05755]
  Arpc5 (123867179): actin-related protein 2/3 complex subunit 5-B [K05754]
  123866576: heat shock protein 68-like [K03283]
  Hsc70-4 (123867911): heat shock 70 kDa protein cognate 4 [K03283]
  123869192: heat shock protein 68-like [K03283]
  123871256: heat shock protein 68-like [K03283]
  123877166: heat shock protein 68-like [K03283]
  123878823: heat shock protein 68-like [K03283]
  123879561: heat shock protein 70 B2-like isoform X1 [K03283]
  SWIP (123869530): WASH complex subunit 4 [K18465]
  Strump (123868407): WASH complex subunit 5 isoform X1 [K18464]
  123871813: WASH complex subunit 1-like [K18461]
  CCDC53 (123869906): WASH complex subunit 3 [K18463]
  cpa (123875900): F-actin-capping protein subunit alpha [K10364]
  cpb (123873822): F-actin-capping protein subunit beta [K10365]
  Vps29 (123871310): vacuolar protein sorting-associated protein 29 [K18467]
  Vps26 (123877983): vacuolar protein sorting-associated protein 26B-like [K18466]
  Vps35 (123865730): vacuolar protein sorting-associated protein 35 isoform X1 [K18468]
  Snx3 (123870423): sorting nexin-12 [K17918]
  Usp8 (123876963): ubiquitin carboxyl-terminal hydrolase 8 isoform X1 [K11839; EC 3.4.19.12]
  123867841: STAM-binding protein-like A [K11866; EC 3.4.19.12]
  Rab7 (123864913): ras-related protein Rab-7a [K07897; EC 3.6.5.2]
  Hrs (123871937): hepatocyte growth factor-regulated tyrosine kinase substrate isoform X1 [K12182]
  Stam (123879074): signal transducing adapter molecule 1 [K04705]
  TSG101 (123875401): tumor susceptibility gene 101 protein [K12183]
  Mvb12 (123864950): uncharacterized protein LOC123864950 isoform X1 [K12186]
  Vps28 (123865508): vacuolar protein sorting-associated protein 28 homolog [K12184]
  Vps37B (123871220): vacuolar protein sorting-associated protein 37B [K12185]
  123871480: vacuolar protein sorting-associated protein 37A-like [K12185]
  lsn (123876422): vacuolar-sorting protein SNF8 [K12188]
  Vps36 (123866378): vacuolar protein-sorting-associated protein 36 [K12190]
  Vps20 (123872193): charged multivesicular body protein 6-A [K12195]
  shrb (123865429): charged multivesicular body protein 4b [K12194]
  Vps24 (123877702): charged multivesicular body protein 3 [K12193]
  Vps2 (123876458): charged multivesicular body protein 2a [K12191]
  CHMP2B (123872683): charged multivesicular body protein 2b-B [K12192]
  123878333: charged multivesicular body protein 7 [K15053]
  Vps4 (123869041): vacuolar protein sorting-associated protein 4 [K12196]
  Vta1 (123867183): vacuolar protein sorting-associated protein VTA1 homolog [K12199]
  Chmp1 (123866973): charged multivesicular body protein 1b [K12197]
  Vps60 (123867461): charged multivesicular body protein 5 [K12198]
  Ist1 (123866871): IST1 homolog isoform X1 [K19476]
  ALiX (123869232): programmed cell death 6-interacting protein [K12200]
  123875445: maspardin-like [K19367]
  Snx1 (123875962): sorting nexin-2 [K17917]
  Snx6 (123870939): sorting nexin-32 isoform X1 [K17920]
  Src64B (123868090): tyrosine-protein kinase Src64B isoform X1 [K05704; EC 2.7.10.2]
  Rho1 (123875514): ras-like GTP-binding protein Rho1 [K04513]
  123875928: caveolin-3-like [K12959]
  Rab5 (123864925): ras-related protein Rab-5B isoform X1 [K07888]
  Rbpn-5 (123872846): rab GTPase-binding effector protein 1 isoform X1 [K12480]
  Rbsn-5 (123879927): rabenosyn-5 isoform X1 [K12481]
  123868661: RUN and FYVE domain-containing protein 2-like isoform X1 [K12482]
  Past1 (123877075): EH domain-containing protein 3 isoform X1 [K12483]
  Vps45 (123870673): vacuolar protein sorting-associated protein 45 [K12479]
  123867735: sorting nexin-4-like [K17919]
  Rab10 (123868368): ras-related protein Rab-10 [K07903]
  Rab8 (123875360): ras-related protein Rab-8A isoform X1 [K07901]
  Rab35 (123871068): ras-related protein Rab-35 [K07876]
  Rab11 (123869051): ras-related protein Rab-11A-like [K07904]
  123879921: ras-related protein Rab-11A-like [K07904]
  Rip11 (123873247): rab11 family-interacting protein 2 [K12484]
  Khc (123881164): kinesin heavy chain isoform X1 [K10396; EC 5.6.1.3]
  nuf (123868299): rab11 family-interacting protein 4A isoform X1 [K12485]
  baz (123880989): uncharacterized protein LOC123880989 isoform X1 [K04237]
  par-6 (123865777): partitioning defective protein 6 [K06093]
  aPKC (123873817): atypical protein kinase C isoform X1 [K06069; EC 2.7.11.13]
  Cdc42 (123880611): cdc42 homolog [K04393]
  123865541: stromal membrane-associated protein 1 [K12486]
  Git (123881120): ARF GTPase-activating protein Git isoform X1 [K12487]
  Asap (123869987): arfGAP with SH3 domain, ANK repeat and PH domain-containing protein isoform X1 [K12488]
  CenB1A (123872710): arf-GAP with coiled-coil, ANK repeat and PH domain-containing protein 2 [K12489]
  CenG1A (123867369): centaurin-gamma-1A [K12491]
  ArfGAP1 (123880186): ADP-ribosylation factor GTPase-activating protein 1 [K12492]
  ArfGAP3 (123876455): ADP-ribosylation factor GTPase-activating protein 3 [K12493]
  Efa6 (123867825): PH and SEC7 domain-containing protein isoform X1 [K12494]
  siz (123877246): IQ motif and SEC7 domain-containing protein 2 isoform X1 [K12495]
  step (123872145): cytohesin-1 isoform X1 [K18441]
  Sec71 (123868349): brefeldin A-inhibited guanine nucleotide-exchange protein 1 [K18442]
  garz (123873698): Golgi-specific brefeldin A-resistance guanine nucleotide exchange factor 1 isoform X1 [K18443]
  Arf79F (123872464): ADP-ribosylation factor 1 [K07937]
  Arf102F (123874110): ADP-ribosylation factor 2 [K07939]
